Protein neddylation in Danaus chrysippus

Class: Protein modification. Proteins placed by automatic annotation (unreviewed entries).

Other members. Genes: DCHRY22_LOCUS1696 (A0A8J2QCW2), DCHRY22_LOCUS14647 (A0A8J2R9R6)
